Organism: Mus musculus (translated from human by orthology)

Regulation collected from pathway and interaction resources:
1. Hif1a (Hypoxia-inducible factor 1-alpha) activates [this gene product] [ACSN, Wang; PMID 15059920, 7493931, 9525945]
2. Tp53 (Cellular tumor antigen p53) inhibits [this gene product] [ACSN, KEGG; PMID 15059920, 7493931, 9525945]
3. Atm (Serine-protein kinase ATM) acts on [this gene product] [PhosphoSite, REACH, SPIKE; PMID 30799198, 17525332]
4. Esr1 (Estrogen receptor) activates [this gene product] [SPIKE; PMID 14605097]
5. Ptk2b (Protein-tyrosine kinase 2-beta) acts on [this gene product] [HPRD, PhosphoPoint; PMID 11007796]
6. Stom (Stomatin) inhibits [this gene product] [HPRD, MPPI, SIGNOR; PMID 10562431]
7. Signalling regulators without a cited paper, each activates [this gene product]: Arnt, Crebbp, Ep300, Epas1, Hdac7, Max, Myc, Retn, Sgk1, Tgfb1 [Wang]
8. Hif1a (Hypoxia-inducible factor 1-alpha) induces transcription of [this gene product] [DoRothEA-A, ExTRI, HTRIdb, KEGG, PAZAR, RegNetwork, TRED, TRRUST, DoRothEA confidence A; PMID 11120745, 15525582, 15620252, 16025159, 17322369, 17426252, 17431122, 17486380, 18097583, 18268343, 19828020, 23661628]
9. Sp1 induces transcription of [this gene product] [ExTRI, ReMap, SIGNOR, TFactS, DoRothEA confidence D; PMID 10364200, 10556032, 11689000, 16162661, 17872376, 18249093, 9148896]
10. Tp53 (Cellular tumor antigen p53) represses transcription of [this gene product] [DoRothEA-A, ExTRI, GEREDB, NTNU.Curated, PAZAR, SIGNOR, TRRUST, DoRothEA confidence A; PMID 15059920, 20729871, 21394211, 21862591, 22483234, 27692180]
11. Sp3 (Transcription factor Sp3) represses transcription of [this gene product] [ExTRI, TFactS; PMID 10556032, 11689000, 14644496]
12. Ar (Androgen receptor) induces transcription of [this gene product] [ExTRI, HTRIdb, NTNU.Curated; PMID 17426252, 20610535]
13. Atm (Serine-protein kinase ATM) represses transcription of [this gene product] [TRRUST; PMID 20676049]
14. Elk1 (ETS domain-containing protein Elk-1) induces transcription of [this gene product] [ExTRI, NTNU.Curated; PMID 21846717]
15. Epas1 (Endothelial PAS domain-containing protein 1) regulates transcription of [this gene product] [KEGG, PAZAR, ReMap, DoRothEA confidence B; PMID 20061373]
16. Foxo3 (Forkhead box protein O3) induces transcription of [this gene product] [ExTRI, NTNU.Curated; PMID 18268343]
17. Hdac5 induces transcription of [this gene product] [TRRUST; PMID 22991226]
18. Myc (Myc proto-oncogene protein) induces transcription of [this gene product] [GEREDB, KEGG, ReMap, SIGNOR, DoRothEA confidence B; PMID 10823814]
19. Srf (Serum response factor) induces transcription of [this gene product] [ExTRI, NTNU.Curated; PMID 21846717]
20. Transcription factors without a cited paper, each induces transcription of [this gene product]: Arnt [KEGG-MEDICUS]
21. Phosphorylation at Ser226 by Prkcb [PhosphoSite]
22. Phosphorylation at Ser490 by Atm [PhosphoSite, REACH; PMID 30799198]
23. Binding partners, no direction known: Calr [DIP, HPRD; PMID 8662691]; Canx [DIP, HPRD; PMID 8662691]; Cops6 [HPRD, SPIKE; PMID 16169070]; Gapdh [HPRD, SPIKE; PMID 2394733, 16713569]; Gapdh [HPRD, SPIKE; PMID 2394733, 16713569]; Gapdhrt2 [HPRD, SPIKE; PMID 2394733, 16713569]; Gipc1 [HPRD, Lit-BM-17; PMID 10198040]; Hlf [KEGG]; Setd2 [KEGG]; Txnip [BioGRID, HINT; PMID 23453806, 34478732, 36890792]; Ube2i [HINT, HPRD, SPIKE; PMID 10655495, 11842083, 16713569]

Target: Slc2a1
Identifier: P17809
Protein name: Solute carrier family 2, facilitated glucose transporter member 1